Protein modification > acetylation > NatC N-terminal acetylase complex > auxiliary component NAA35
Brassica rapa, MapMan bin assignment (PLAZA 5.0)

Identifier: 18.2.3.2
Parent bin: Protein modification > acetylation > NatC N-terminal acetylase complex

Genes assigned to this bin (1):
- BraA06t25606Z
